TCA cycle, glyoxylate bypass in Pseudoalteromonas phenolica KCTC 12086

Genome GCF_001444405.1 (Gammaproteobacteria); 2 of 2 orthologous groups present.

- AceA, Isocitrate lyase (COG2224; EC 4.1.3.1): PP2015_RS17385 (WP_058031700.1, 534 aa)
  D-threo-isocitrate = glyoxylate + succinate
- AceB, Malate synthase (COG2225; EC 2.3.3.9): PP2015_RS17390 (WP_058031701.1, 725 aa)
  glyoxylate + acetyl-CoA + H2O = (S)-malate + CoA + H(+)
